Target: Mtmr4
Organism: Rattus norvegicus (translated from human by orthology)
Evidence: text mining, prediction, high-throughput screens or automatic expansion of pathway diagrams; not curated as such by hand
Identifier: A0A8I6AFY1

Text-mined or predicted regulation:
1. Transcription factors without a cited paper, each regulates transcription of Mtmr4: A0A8I5ZMQ8, A6KC47, Foxa1, Hnf4a, Spi1, Tfap2c [PAZAR, DoRothEA confidence D]; A0A8I6AE94, A6IQQ6, Arid3a, Cebpz, Irf3, Sox9, Sp4, Srebf1, Tbp, Zc3h8, Zfp318 [ReMap, DoRothEA confidence D]; Esr2 [HOCOMOCO, ReMap, DoRothEA confidence C]; Ets1 [HOCOMOCO, JASPAR, PAZAR, DoRothEA confidence C]; Nfya, Nfyb, Sp1 [ENCODE-proximal]